Nitrate reduction (assimilation) in Sphingomonas naasensis

Class: Nitrogen metabolism. Proteins placed by automatic annotation (unreviewed entries).

Other members. Genes: E5A74_07535 (A0A4S1WMU5)
